Klebsiella pneumoniae Kp_Goe_62629

Carbohydrate-active enzymes of this genome, by CAZy family (locus or protein name [GenBank protein]).
Taxonomy ID: 573
Lineage: cellular organisms; Bacteria; Pseudomonadati; Pseudomonadota; Gammaproteobacteria; Enterobacterales; Enterobacteriaceae; Klebsiella; complex; Klebsiella pneumoniae
Glycoside Hydrolases (GH) in 71 proteins; GlycosylTransferases (GT) in 46 proteins; Polysaccharide Lyases (PL) in 1 proteins; Carbohydrate Esterases (CE) in 5 proteins; Carbohydrate-Binding Modules (CBM) in 13 proteins

GH1 (8): BB790_18710 [APM54465.1]; BB790_05905 [APM52097.1]; BB790_08890 [APM52650.1]; BB790_05020 [APM51926.1]; BB790_05995 [APM52114.1]; BB790_07305 [APM52356.1]; BB790_12230 [APM53255.1]; BB790_04585 [APM51845.1]
GH2 (2): BB790_29755 (LacZ) [APM56645.1]; BB790_14285 (LacZ) [APM53637.1]
GH3 (2): BB790_08930 [APM52657.1]; BB790_17130 [APM54174.1]
GH4 (7): BB790_00520 [APM51090.1]; BB790_25170 [APM56401.1]; BB790_00105 [APM51012.1]; BB790_15895 [APM53941.1]; BB790_13830 [APM53551.1]; BB790_25980 [APM55781.1]; BB790_16385 [APM54032.1]
GH5+CBM35 (1): BB790_05900 [APM52096.1]
GH8 (2): BB790_01225 [APM51217.1]; BB790_01265 [APM51224.1]
GH13 (4): BB790_12915 [APM53384.1]; BB790_09745 [APM52804.1]; BB790_00945 [APM51170.1]; BB790_25160 [APM55633.1]
GH18 (1): BB790_16620 [APM54077.1]
GH19 (1): BB790_07915 [APM52467.1]
GH23 (7): BB790_10390 (EmtA) [APM52925.1]; BB790_26325 [APM55845.1]; BB790_15565 [APM53875.1]; BB790_04235 [APM51777.1]; BB790_07010 [APM52299.1]; BB790_20875 [APM54855.1]; BB790_23920 [APM56389.1]
GH23+CBM50+CBM50 (1): BB790_22605 [APM55176.1]
GH24 (4): BB790_18405 [APM54406.1]; BB790_20985 [APM54875.1]; BB790_27620 [APM56071.1]; BB790_15660 [APM53894.1]
GH31 (2): BB790_18675 [APM54459.1]; BB790_00510 [APM51088.1]
GH32 (2): BB790_04960 [APM56236.1]; BB790_20615 [APM54808.1]
GH33 (1): BB790_14165 [APM53614.1]
GH36 (1): BB790_27835 [APM56111.1]
GH37 (2): BB790_01335 [APM51238.1]; BB790_10400 [APM52927.1]
GH42 (2): BB790_25375 [APM55671.1]; BB790_21465 [APM54962.1]
GH43 (1): BB790_23220 [APM55285.1]
GH43+CBM91 (2): BB790_24690 [APM55556.1]; BB790_03785 [APM51696.1]
GH53 (1): BB790_21470 [APM54963.1]
GH77 (1): BB790_01785 [APM51319.1]
GH78 (1): BB790_12630 [APM53330.1]
GH102 (1): BB790_05390 [APM51997.1]
GH103 (1): BB790_06085 [APM52132.1]
GH104 (1): BB790_06655 [APM52233.1]
GH105 (1): BB790_09910 [APM52834.1]
GH186 (2): BB790_17350 (MdoG) [APM54218.1]; BB790_12320 (MdoD) [APM53273.1]
GHnc (5): BB790_29470 [APM56597.1]; BB790_30095 [APM56733.1]; BB790_03975 [APM51729.1]; BB790_00955 [APM51171.1]; BB790_17175 [APM54183.1]
GT2 (13): BB790_01255 (BcsA) [APM51223.1]; BB790_00740 [APM51130.1]; BB790_01205 [APM51214.1]; BB790_00815 [APM51145.1]; BB790_25910 [APM55768.1]; BB790_00775 [APM51137.1]; BB790_09360 [APM52737.1]; BB790_01450 [APM51259.1]; BB790_17345 [APM54217.1]; BB790_09370 [APM52739.1]; BB790_00750 [APM51132.1]; BB790_09380 [APM52741.1]; BB790_09265 [APM52719.1]
GT4 (7): BB790_09290 [APM52724.1]; BB790_00760 [APM51134.1]; BB790_00755 [APM51133.1]; BB790_09255 [APM52717.1]; BB790_09245 [APM52715.1]; BB790_00785 [APM51139.1]; BB790_09365 [APM52738.1]
GT4+GT2 (1): BB790_24715 [APM55560.1]
GT5 (1): BB790_01730 [APM51308.1]
GT9 (4): BB790_00795 [APM51141.1]; BB790_16730 [APM54099.1]; BB790_00790 [APM51140.1]; BB790_00765 [APM51135.1]
GT19 (1): BB790_22760 [APM55200.1]
GT20 (1): BB790_09895 [APM52831.1]
GT26 (1): BB790_27125 [APM55983.1]
GT28 (1): BB790_23325 [APM55306.1]
GT30 (1): BB790_00745 [APM51131.1]
GT35 (2): BB790_01735 [APM51309.1]; BB790_01780 [APM51318.1]
GT51 (4): BB790_02650 [APM51479.1]; BB790_01885 [APM51337.1]; BB790_22920 [APM55230.1]; BB790_07180 [APM52331.1]
GT56 (1): BB790_27135 [APM55985.1]
GT83 (1): BB790_01465 [APM51262.1]
GT111+GT8 (1): BB790_09350 [APM52735.1]
GT119 (2): BB790_23330 [APM55307.1]; BB790_19690 [APM54632.1]
GT120 (1): BB790_27130 [APM55984.1]
GT121 (1): BB790_00780 [APM51138.1]
PL22 (1): BB790_04925 [APM51908.1]
CE4 (1): BB790_13220 [APM53440.1]
CE4+GH153 (1): BB790_25905 (PgaB) [APM56409.1]
CE8 (1): BB790_19030 [APM54525.1]
CE9 (1): BB790_19515 [APM54606.1]
CE11 (1): BB790_23295 [APM55300.1]
CBM34+GH13 (1): BB790_21920 [APM55051.1]
CBM41+CBM48+GH13 (1): BB790_22945 [APM55234.1]
CBM48+GH13 (1): BB790_01720 [APM51306.1]
CBM50 (5): BB790_10600 [APM52962.1]; BB790_05725 (NlpD) [APM52062.1]; BB790_04660 [APM51859.1]; BB790_13585 [APM53507.1]; BB790_10000 [APM52852.1]